Coenzyme metabolism > iron-sulfur cluster assembly machinery > plastid-to-cytosol iron-sulfur cluster transfer > transfer factor (NEET)
Solanum lycopersicum, MapMan bin assignment (PLAZA 5.0)

Identifier: 7.11.4.1
Parent bin: Coenzyme metabolism > iron-sulfur cluster assembly machinery > plastid-to-cytosol iron-sulfur cluster transfer

Genes assigned to this bin (1):
- LOC101244055 (CDGSH iron-sulfur domain-containing protein)
